ecModel_batch (Yeast-Species-GEMs, ec_Tetrapisispora_phaffii_GEM): Thiamine metabolism
Organism: Tetrapisispora phaffii
16 reactions and 12 genes.

1. acid phosphatase (secreted), EC 3.1.3.2
   FMN + H2O => phosphate + riboflavin  (extracellular)
   Genes: PHO11 or PHO3 or PHO12

2. hydroxyethylthiazole kinase, EC 2.5.1.3, 2.7.1.50
   5-(2-hydroxyethyl)-4-methylthiazole + ATP => 4-methyl-5-(2-phosphonooxyethyl)thiazole + ADP + H+  (cytoplasm)
   Genes: THI6

3. thiamine-phosphate diphosphorylase, EC 2.5.1.3, 2.7.1.50
   4-amino-2-methyl-5-diphosphomethylpyrimidine + 4-methyl-5-(2-phosphonooxyethyl)thiazole + H+ => diphosphate + TMP  (cytoplasm)
   Genes: THI6

4. hydroxymethylpyrimidine kinase (ATP), EC 2.7.1.49, 2.7.4.7
   4-amino-5-hydroxymethyl-2-methylpyrimidine + ATP => 4-amino-2-methyl-5-phosphomethylpyrimidine + ADP + H+  (cytoplasm)
   Genes: THI20 or THI21 or THI22

5. phosphomethylpyrimidine kinase, EC 2.7.1.49, 2.7.4.7
   4-amino-2-methyl-5-phosphomethylpyrimidine + ATP => 4-amino-2-methyl-5-diphosphomethylpyrimidine + ADP  (cytoplasm)
   Genes: THI20 or THI21 or THI22

6. thiamin diphosphatase, EC 3.1.3.2
   2 H2O + TDP => H+ + 2 phosphate + thiamine  (extracellular)
   Genes: PHO3

7. thiamin phosphatase, EC 3.1.3.2
   H2O + TMP => phosphate + thiamine  (extracellular)
   Genes: PHO3

8. adenylate kinase (arm)
   AMP + ATP => pmet_r_0148  (cytoplasm)
   Genes: FAP7 or ADK1

9. adenylate kinase (No1)
   pmet_r_0148 + 5.5556e-06 prot_I2H411 => 2 ADP  (cytoplasm)
   Genes: FAP7

10. adenylate kinase (No2)
   pmet_r_0148 + 5.5556e-06 prot_I2H967 => 2 ADP  (cytoplasm)
   Genes: ADK1

11. adenylate kinase (No1)
   AMP [mitochondrion] + ATP [mitochondrion] + 2.3742e-06 prot_I2H6B7 [cytoplasm] => 2 ADP [mitochondrion]
   Genes: ADK2

12. adenylate kinase (GTP) (No1)
   AMP [mitochondrion] + GTP [mitochondrion] + 2.3742e-06 prot_I2H6B7 [cytoplasm] => ADP [mitochondrion] + GDP [mitochondrion]
   Genes: ADK2

13. alkaline phosphatase (dihydroneopterin) (No1)
   7,8-dihydroneopterin 3'-triphosphate + 3 H2O + 1.2346e-07 prot_I2H8B4 => 7,8-dihydroneopterin + 2 H+ + 3 phosphate  (cytoplasm)
   Genes: PHO8

14. thiamine diphosphokinase (No1)
   ATP + thiamine + 0.0040258 prot_I2H2U7 => AMP + H+ + TDP  (cytoplasm)
   Genes: THI80

15. thiamine-diphosphate kinase (No1)
   ATP + TDP + 0.0040258 prot_I2H2U7 => ADP + thiamine(1+) triphosphate(4-)  (cytoplasm)
   Genes: THI80

16. adenylate kinase (GTP) (reversible) (No1)
   ADP [mitochondrion] + GDP [mitochondrion] + 2.3742e-06 prot_I2H6B7 [cytoplasm] => AMP [mitochondrion] + GTP [mitochondrion]
   Genes: ADK2

Genes: PHO11, PHO3, PHO12, THI6, THI20, THI21, THI22, FAP7, ADK1, ADK2, PHO8, THI80